Pinene, camphor and geraniol degradation - Methylocystis parvus
KEGG pathway mpar00907
Organism: Methylocystis parvus (Prokaryotes > Bacteria > Alphaproteobacteria > Methylocystis)
Derived from the reference map by orthology, which does not show that the pathway is active here.
Only part of this genome's gene assignments is listed here.
Class: Metabolism > Metabolism of terpenoids and polyketides

## Reactions
- 3-Hydroxy-3-(4-methylpent-3-en-1-yl)glutaryl-CoA => 7-Methyl-3-oxo-6-octenoyl-CoA. 3-Hydroxy-3-(4-methylpent-3-en-1-yl)glutaryl-CoA <=> 7-Methyl-3-oxo-6-octenoyl-CoA + Acetate (R08090, EC 4.1.3.4). Catalysed by hydroxymethylglutaryl-CoA lyase: F7D14_10430.
- (2E)-5-Methylhexa-2,4-dienoyl-CoA => 3-Hydroxy-5-methylhex-4-enoyl-CoA. (2E)-5-Methylhexa-2,4-dienoyl-CoA + H2O <=> 3-Hydroxy-5-methylhex-4-enoyl-CoA (R08093, EC 4.2.1.17). Catalysed by enoyl-CoA hydratase: F7D14_00015; 3-hydroxyacyl-CoA dehydrogenase / enoyl-CoA hydratase / 3-hydroxybutyryl-CoA epimerase: F7D14_10560.
- 3-Hydroxy-5-methylhex-4-enoyl-CoA => 5-Methyl-3-oxo-4-hexenoyl-CoA. 3-Hydroxy-5-methylhex-4-enoyl-CoA + NAD+ <=> 5-Methyl-3-oxo-4-hexenoyl-CoA + NADH + H+ (R08094, EC 1.1.1.35). Catalysed by 3-hydroxyacyl-CoA dehydrogenase / enoyl-CoA hydratase / 3-hydroxybutyryl-CoA epimerase: F7D14_10560.
- cis-2-Methyl-5-isopropylhexa-2,5-dienoyl-CoA => 3-Hydroxy-2,6-dimethyl-5-methylene-heptanoyl-CoA. cis-2-Methyl-5-isopropylhexa-2,5-dienoyl-CoA + H2O <=> 3-Hydroxy-2,6-dimethyl-5-methylene-heptanoyl-CoA (R06411, EC 4.2.1.17). Catalysed by enoyl-CoA hydratase: F7D14_00015; 3-hydroxyacyl-CoA dehydrogenase / enoyl-CoA hydratase / 3-hydroxybutyryl-CoA epimerase: F7D14_10560.
- trans-2-Methyl-5-isopropylhexa-2,5-dienoyl-CoA => 3-Hydroxy-2,6-dimethyl-5-methylene-heptanoyl-CoA. trans-2-Methyl-5-isopropylhexa-2,5-dienoyl-CoA + H2O <=> 3-Hydroxy-2,6-dimethyl-5-methylene-heptanoyl-CoA (R06412, EC 4.2.1.17). Catalysed by enoyl-CoA hydratase: F7D14_00015; 3-hydroxyacyl-CoA dehydrogenase / enoyl-CoA hydratase / 3-hydroxybutyryl-CoA epimerase: F7D14_10560.
